Galactose metabolism in Rufibacter immobilis

Class: Carbohydrate metabolism. Proteins placed by automatic annotation (unreviewed entries).

Member: galactokinase (EC 2.7.1.6). Genes: galK (EFA69_11270, A0A3M9MXZ3)
  alpha-D-galactose + ATP = alpha-D-galactose 1-phosphate + ADP + H(+) [RHEA:13553]
Member: UDP-glucose--hexose-1-phosphate uridylyltransferase (EC 2.7.7.12). Genes: EFA69_11275 (A0A3M9MX20)
  alpha-D-galactose 1-phosphate + UDP-alpha-D-glucose = alpha-D-glucose 1-phosphate + UDP-alpha-D-galactose [RHEA:13989]
Member: UDP-glucose 4-epimerase (EC 5.1.3.2). Genes: galE (EFA69_12435, A0A3M9MZU4)
  UDP-alpha-D-glucose = UDP-alpha-D-galactose [RHEA:22168]
